EMBL GEMs Brachybacterium phenoliresistens W13A50: Citric Acid Cycle
Organism: Brachybacterium phenoliresistens W13A50
13 reactions and 14 genes.
The model file names no subsystems; reactions are grouped by the subsystem or pathway that their identifiers have in BiGG, VMH, KEGG or MetaCyc, so a group may be only a fragment of its pathway.

1. Oxoglutarate dehydrogenase (dihydrolipoamide S-succinyltransferase) (AKGDb), EC 2.3.1.61
   CoA + S Succinyldihydrolipoamide => Succinyl-CoA + Dihydrolipoamide  (cytosol)
   Genes: WP_038370152.1

2. Succinyl-CoA synthetase (ADP-forming) (SUCOAS), EC 6.2.1.5
   ATP + CoA + Succinate <=> ADP + Phosphate + Succinyl-CoA  (cytosol)
   Genes: WP_038371269.1 and WP_038371270.1

3. Fumarate reductase (FRD3), EC 1.3.99.1
   2-Demethylmenaquinol 8 + Fumarate => 2-Demethylmenaquinone 8 + Succinate  (cytosol)
   Genes: WP_038372815.1 and WP_038372816.1 and WP_038372817.1 and WP_084148495.1

4. Fumarase (FUM), EC 4.2.1.2
   Fumarate + H2O <=> L-Malate  (cytosol)
   Genes: WP_038370680.1

5. Malate dehydrogenase (MDH), EC 1.1.1.37
   L-Malate + NAD+ <=> H+ + NADH + Oxaloacetate  (cytosol)
   Genes: WP_038372278.1

6. Citrate synthase (CS), EC 2.3.3.3
   Acetyl-CoA + H2O + Oxaloacetate => Citrate + CoA + H+  (cytosol)
   Genes: WP_084148526.1

7. Aconitase (ACONT), EC 4.2.1.3
   Citrate <=> Isocitrate  (cytosol)
   Genes: WP_038370318.1

8. Isocitrate dehydrogenase (NADP) (ICDHyr), EC 1.1.1.42
   Isocitrate + NADP+ <=> 2-Oxoglutarate + CO2 + NADPH  (cytosol)
   Genes: WP_038370795.1

9. 2 oxoglutarate decarboxylase (OXGDC), EC 4.1.1.71
   2-Oxoglutarate + H+ => CO2 + Succinic semialdehyde  (cytosol)
   Genes: WP_038374467.1

10. Malate dehydrogenase (ubiquinone 8 as acceptor) (MDH2)
   L-Malate + Ubiquinone-8 => Oxaloacetate + Ubiquinol-8  (cytosol)
   Genes: WP_038373241.1

11. Malate dehydrogenase (menaquinone 8 as acceptor) (MDH3)
   L-Malate + Menaquinone 8 => Menaquinol 8 + Oxaloacetate  (cytosol)
   Genes: WP_038373241.1

12. Fumarate reductase (FRD2)
   Fumarate + Menaquinol 8 => Menaquinone 8 + Succinate  (cytosol)
   Genes: WP_038372815.1 and WP_038372816.1 and WP_038372817.1 and WP_084148495.1

13. Succinate dehydrogenase (SUCD1), EC 1.3.5.1
   FADH2 + Fumarate => FAD + Succinate  (cytosol)
   Genes: WP_038372815.1 and WP_038372816.1 and WP_038372817.1 and WP_084148495.1